PpGpp biosynthesis in Dolosigranulum pigrum ATCC 51524

Class: Purine metabolism. Proteins placed by automatic annotation (unreviewed entries).

Sub-pathway: ppGpp from GTP
Step 1 of 2: GTP diphosphokinase (EC 2.7.6.5). Genes: HMPREF9703_01202 (H3NF71)
  GTP + ATP = guanosine 3'-diphosphate 5'-triphosphate + AMP [RHEA:22088]

Not placed at a step:
Other members. Genes: HMPREF9703_01434 (H3NFV3)
